# Vesicle trafficking > post-Golgi trafficking > coat protein recruiting > ARF-GTPase guanyl-nucleotide exchange > ARF-GEF factor (GBF)

Organism: Lupinus albus
Source: MapMan bin assignment (PLAZA 5.0)

Genes assigned to this bin (5):
Lalb_Chr04g0251041, Lalb_Chr14g0371441, Lalb_Chr15g0084571, Lalb_Chr04g0251051, Lalb_Chr18g0053091

Identifier: 22.3.2.2.1
Parent bin: Vesicle trafficking > post-Golgi trafficking > coat protein recruiting > ARF-GTPase guanyl-nucleotide exchange
